Gut microbiome atlas model msp_1508: Amino sugar and nucleotide sugar metabolism
Organism: unclassified Ruminococcaceae (metagenomic species pangenome msp_1508)
13 reactions.
The model file names no subsystems; reactions are grouped by the subsystem or pathway that their identifiers have in BiGG, VMH, KEGG or MetaCyc, so a group may be only a fragment of its pathway.

reaction | equation | compartment | EC | gene rule | PMID
Hexosaminidase | H2O + Chitobiose => 2 N-Acetyl-D-glucosamine | cytosol | 3.2.1.52 | - | -
N-Acetyl-D-glucosamine-6-phosphate amidohydrolase | H2O + N-Acetyl-D-glucosamine 6-phosphate => Acetate + D-Glucosamine phosphate | cytosol | 3.5.1.25 | - | -
D-Glucosamine 1-phosphate 1,6-phosphomutase | D-Glucosamine1-phosphate <=> D-Glucosamine phosphate | cytosol | 5.4.2.10, 5.4.2.2 | - | -
CDPglucose 4,6-hydro-lyase | CDP-glucose => H2O + CDP-4-dehydro-6-deoxy-D-glucose | cytosol | 4.2.1.45 | - | -
N-Acetylneuraminate 9-phosphate pyruvate-lyase | H2O + Phosphoenolpyruvate + N-Acetylmannosamine 6-phosphate => Phosphate + H+ + N-Acetylneuraminate 9-phosphate | cytosol | 2.5.1.56, 2.5.1.57 | - | -
Acetyl-CoA:D-glucosamine-1-phosphate N-acetyltransferase | Acetyl-CoA + D-Glucosamine1-phosphate => CoA + H+ + N-Acetyl-D-glucosamine1-phosphate | cytosol | 2.3.1.157, 2.3.1.4 | - | -
UTP:N-acetyl-alpha-D-glucosamine-1-phosphate uridylyltransferase | UTP + N-Acetyl-D-glucosamine1-phosphate <=> PPi + UDP-N-acetylglucosamine | cytosol | 2.7.7.23 | - | -
UDP-N-acetyl-D-glucosamine 2-epimerase | UDP-N-acetylglucosamine <=> UDP-N-acetyl-D-mannosamine | cytosol | 5.1.3.14 | - | -
rxn01953 | H2O + UDP-N-acetyl-D-mannosamine => UDP + N-Acetyl-D-mannosamine | cytosol | 3.1.4.-, 5.1.3.14 | - | -
N-Acetylneuraminate pyruvate-lyase (pyruvate-phosphorylating) | H2O + Phosphoenolpyruvate + N-Acetyl-D-mannosamine => Phosphate + H+ + Neu5Ac | cytosol | 2.5.1.56, 4.1.3.19 | - | -
Phosphoenolpyruvate:UDP-N-acetyl-D-glucosamine | UDP-N-acetylglucosamine + Phosphoenolpyruvate <=> Phosphate + H+ + UDP-N-acetylglucosamine enolpyruvate | cytosol | 2.5.1.7 | - | -
UDP-N-acetylmuramate:NADP+ oxidoreductase | NADH + H+ + UDP-N-acetylglucosamine enolpyruvate => NAD + UDP-MurNAc | cytosol | 1.1.1.158 | - | -
UDP-N-acetylmuramate:NADP+ oxidoreductase | NADPH + H+ + UDP-N-acetylglucosamine enolpyruvate => NADP + UDP-MurNAc | cytosol | 1.1.1.158 | - | -